Organism: Homo sapiens

Components:
- SCHIP1 (Schwannomin-interacting protein 1, UniProt P0DPB3)
- SCN5A (Sodium channel protein type 5 subunit alpha, UniProt Q14524)
- FGF13 (Fibroblast growth factor 13, UniProt Q92913)
- ZFP64 (Zinc finger protein 64, UniProt Q9NTW7)
- KLF12 (Krueppel-like factor 12, UniProt Q9Y4X4)

hu.MAP: huMAP3_15018.1
Evidence: machine learning method evidence used in automatic assertion (ECO:0008004)

Complex: Predicted complex FGF13-KLF12-SCHIP1-SCN5A and others
Complex Portal accession: CPX-12393